Organism: Marinobacter halophilus. Proteins placed by automatic annotation (unreviewed entries).

Member: glycine hydroxymethyltransferase (EC 2.1.2.1). Genes: glyA (C7H08_06040, A0A2T1KHF8)
  (6R)-5,10-methylene-5,6,7,8-tetrahydrofolate + glycine + H2O = (6S)-5,6,7,8-tetrahydrofolate + L-serine [RHEA:15481]
Member: methylenetetrahydrofolate reductase (NADH) (EC 1.5.1.54); methylenetetrahydrofolate reductase [NAD(P)H] (EC 1.5.1.20). Genes: metF (C7H08_06675, A0A2T1KE17)
  (6S)-5-methyl-5,6,7,8-tetrahydrofolate + NAD(+) = (6R)-5,10-methylene-5,6,7,8-tetrahydrofolate + NADH + H(+) [RHEA:19821]
Member: methylenetetrahydrofolate dehydrogenase (NADP(+)) (EC 1.5.1.5); methenyltetrahydrofolate cyclohydrolase (EC 3.5.4.9). Genes: folD (C7H08_16255, A0A2T1K9B9)
  (6R)-5,10-methylene-5,6,7,8-tetrahydrofolate + NADP(+) = (6R)-5,10-methenyltetrahydrofolate + NADPH [RHEA:22812]
  (6R)-5,10-methenyltetrahydrofolate + H2O = (6R)-10-formyltetrahydrofolate + H(+) [RHEA:23700]

Pathway: tetrahydrofolate interconversion (one-carbon metabolism) in Marinobacter halophilus.
